Disease: Diplopia
Species: Mus musculus
Database: Rat Genome Database disease ontology annotations
Description: A visual symptom in which a single object is perceived by the visual cortex as two objects rather than one. Disorders associated with this condition include REFRACTIVE ERRORS; STRABISMUS; OCULOMOTOR NERVE DISEASES; TROCHLEAR NERVE DISEASES; ABDUCENS NERVE DISEASES; and diseases of the BRAIN STEM and OCCIPITAL LOBE.
Identifier: DOID:9003286
Synonyms: Cortical Diplopia; cortical diplopias; Diplopias; Double Vision; Horizontal Diplopia; Horizontal Diplopias
Parent terms: is a Vision Disorders
Evidence codes: ISO sequence orthology

Genes annotated directly (10):
- Polg (polymerase (DNA directed), gamma): ISO from ClinVar PMID:12210792
- Scn8a (sodium channel, voltage-gated, type VIII, alpha): ISO from ClinVar PMID:25741868
- Cacna1s (calcium channel, voltage-dependent, L type, alpha 1S subunit): ISO from ClinVar PMID:25741868
- Col4a1 (collagen, type IV, alpha 1): ISO from ClinVar PMID:23225343
- Kcnc3 (potassium voltage gated channel, Shaw-related subfamily, member 3): ISO from ClinVar PMID:16501573
- Kcna1 (potassium voltage-gated channel, shaker-related subfamily, member 1): ISO from ClinVar PMID:28492532
- Gnas (GNAS complex locus): ISO from ClinVar PMID:11784876
- Rnaseh1 (ribonuclease H1): ISO from ClinVar PMID:25741868
- Afg3l2 (AFG3-like AAA ATPase 2): ISO from ClinVar PMID:20725928
- Grid2 (glutamate receptor, ionotropic, delta 2): ISO from ClinVar PMID:25741868

Genes annotated directly: ISO from ClinVar (4):
Elovl4, Ift140, mt-Co1, Pmpcb
